Organism: Ktedonobacter racemifer DSM 44963. Proteins placed by automatic annotation (unreviewed entries).

Member: anhydro-N-acetylmuramic acid kinase (EC 2.7.1.170). Genes: anmK (Krac_7248, D6TRN2)
  1,6-anhydro-N-acetyl-beta-muramate + ATP + H2O = N-acetyl-D-muramate 6-phosphate + ADP + H(+) [RHEA:24952]

Pathway: 1,6-anhydro-N-acetylmuramate degradation (amino-sugar metabolism) in Ktedonobacter racemifer DSM 44963.
